# Fatty acid biosynthesis - Dyella telluris
KEGG pathway dtl00061
Organism: Dyella telluris (Prokaryotes > Bacteria > other Gammaproteobacteria > Dyella)
Derived from the reference map by orthology, which does not show that the pathway is active here.
Class: Metabolism > Lipid metabolism

Fatty acid biosynthesis, elongation (module M00083, complete in this genome)
1) Acetyl-[acyl-carrier protein] + Malonyl-[acyl-carrier protein] => Acetoacetyl-[acp]. Acetyl-[acyl-carrier protein] + Malonyl-[acyl-carrier protein] <=> Acetoacetyl-[acp] + CO2 + Acyl-carrier protein (R04355, EC 2.3.1.179, 2.3.1.41). Catalysed by 3-oxoacyl-[acyl-carrier-protein] synthase I: H8F01_09165; 3-oxoacyl-[acyl-carrier-protein] synthase II: fabF (H8F01_17525).
2) Acetoacetyl-[acp] <=> (3R)-3-Hydroxybutanoyl-[acyl-carrier protein]. (3R)-3-Hydroxybutanoyl-[acyl-carrier protein] + NADP+ <=> Acetoacetyl-[acp] + NADPH + H+ (R04533, EC 1.1.1.100). Catalysed by 3-oxoacyl-[acyl-carrier protein] reductase: fabG (H8F01_09180), H8F01_10565, H8F01_14185, H8F01_15815, fabG (H8F01_17515), H8F01_20640.
3) (3R)-3-Hydroxybutanoyl-[acyl-carrier protein] <=> But-2-enoyl-[acyl-carrier protein]. (3R)-3-Hydroxybutanoyl-[acyl-carrier protein] <=> But-2-enoyl-[acyl-carrier protein] + H2O (R04428, EC 4.2.1.59). Catalysed by 3-hydroxyacyl-[acyl-carrier-protein] dehydratase: fabZ (H8F01_04585), H8F01_09205.
4) But-2-enoyl-[acyl-carrier protein] <=> Butyryl-[acp]. Butyryl-[acp] + NAD+ <=> But-2-enoyl-[acyl-carrier protein] + NADH + H+ (R04429, EC 1.3.1.9). Catalysed by enoyl-[acyl-carrier protein] reductase I: fabI (H8F01_03545); enoyl-[acyl-carrier protein] reductase / trans-2-enoyl-CoA reductase (NAD+): H8F01_18860. Alternatively: Butyryl-[acp] + NADP+ <=> But-2-enoyl-[acyl-carrier protein] + NADPH + H+ (R04430, EC 1.3.1.10). Catalysed by enoyl-[acyl-carrier protein] reductase I: fabI.
5) Butyryl-[acp] + Malonyl-[acyl-carrier protein] => 3-Oxohexanoyl-[acp]. Butyryl-[acp] + Malonyl-[acyl-carrier protein] <=> 3-Oxohexanoyl-[acp] + CO2 + Acyl-carrier protein (R04952, EC 2.3.1.179, 2.3.1.41). Catalysed by 3-oxoacyl-[acyl-carrier-protein] synthase I: H8F01_09165; 3-oxoacyl-[acyl-carrier-protein] synthase II: fabF.
6) 3-Oxohexanoyl-[acp] <=> (3R)-3-Hydroxyhexanoyl-[acyl-carrier protein]. (3R)-3-Hydroxyhexanoyl-[acyl-carrier protein] + NADP+ <=> 3-Oxohexanoyl-[acp] + NADPH + H+ (R04953, EC 1.1.1.100). Catalysed by 3-oxoacyl-[acyl-carrier protein] reductase: fabG, H8F01_10565, H8F01_14185, H8F01_15815, H8F01_20640.
7) (3R)-3-Hydroxyhexanoyl-[acyl-carrier protein] <=> trans-Hex-2-enoyl-[acp]. (3R)-3-Hydroxyhexanoyl-[acyl-carrier protein] <=> trans-Hex-2-enoyl-[acp] + H2O (R04954, EC 4.2.1.59). Catalysed by 3-hydroxyacyl-[acyl-carrier-protein] dehydratase: fabZ, H8F01_09205.
8) trans-Hex-2-enoyl-[acp] <=> Hexanoyl-[acp]. Hexanoyl-[acp] + NAD+ <=> trans-Hex-2-enoyl-[acp] + NADH + H+ (R04955, EC 1.3.1.9). Catalysed by enoyl-[acyl-carrier protein] reductase I: fabI; enoyl-[acyl-carrier protein] reductase / trans-2-enoyl-CoA reductase (NAD+): H8F01_18860. Alternatively: Hexanoyl-[acp] + NADP+ <=> trans-Hex-2-enoyl-[acp] + NADPH + H+ (R04956, EC 1.3.1.10). Catalysed by enoyl-[acyl-carrier protein] reductase I: fabI.
9) Hexanoyl-[acp] + Malonyl-[acyl-carrier protein] => 3-Oxooctanoyl-[acp]. Hexanoyl-[acp] + Malonyl-[acyl-carrier protein] <=> 3-Oxooctanoyl-[acp] + CO2 + Acyl-carrier protein (R04957, EC 2.3.1.179, 2.3.1.41). Catalysed by 3-oxoacyl-[acyl-carrier-protein] synthase I: H8F01_09165; 3-oxoacyl-[acyl-carrier-protein] synthase II: fabF.
10) 3-Oxooctanoyl-[acp] <=> (3R)-3-Hydroxyoctanoyl-[acyl-carrier protein]. (3R)-3-Hydroxyoctanoyl-[acyl-carrier protein] + NADP+ <=> 3-Oxooctanoyl-[acp] + NADPH + H+ (R04536, EC 1.1.1.100). Catalysed by 3-oxoacyl-[acyl-carrier protein] reductase: fabG, H8F01_10565, H8F01_14185, H8F01_15815, H8F01_20640.
11) (3R)-3-Hydroxyoctanoyl-[acyl-carrier protein] <=> trans-Oct-2-enoyl-[acp]. (3R)-3-Hydroxyoctanoyl-[acyl-carrier protein] <=> trans-Oct-2-enoyl-[acp] + H2O (R04537, EC 4.2.1.59). Catalysed by 3-hydroxyacyl-[acyl-carrier-protein] dehydratase: fabZ, H8F01_09205.
12) trans-Oct-2-enoyl-[acp] <=> Octanoyl-[acp]. Octanoyl-[acp] + NAD+ <=> trans-Oct-2-enoyl-[acp] + NADH + H+ (R04958, EC 1.3.1.9). Catalysed by enoyl-[acyl-carrier protein] reductase I: fabI; enoyl-[acyl-carrier protein] reductase / trans-2-enoyl-CoA reductase (NAD+): H8F01_18860. Alternatively: Octanoyl-[acp] + NADP+ <=> trans-Oct-2-enoyl-[acp] + NADPH + H+ (R04959, EC 1.3.1.10). Catalysed by enoyl-[acyl-carrier protein] reductase I: fabI.
13) Octanoyl-[acp] + Malonyl-[acyl-carrier protein] => 3-Oxodecanoyl-[acp]. Octanoyl-[acp] + Malonyl-[acyl-carrier protein] <=> 3-Oxodecanoyl-[acp] + CO2 + Acyl-carrier protein (R04960, EC 2.3.1.179, 2.3.1.41). Catalysed by 3-oxoacyl-[acyl-carrier-protein] synthase I: H8F01_09165; 3-oxoacyl-[acyl-carrier-protein] synthase II: fabF.
14) 3-Oxodecanoyl-[acp] <=> (3R)-3-Hydroxydecanoyl-[acyl-carrier protein]. (3R)-3-Hydroxydecanoyl-[acyl-carrier protein] + NADP+ <=> 3-Oxodecanoyl-[acp] + NADPH (R04534, EC 1.1.1.100). Catalysed by 3-oxoacyl-[acyl-carrier protein] reductase: fabG, H8F01_10565, H8F01_14185, H8F01_15815, H8F01_20640.
15) (3R)-3-Hydroxydecanoyl-[acyl-carrier protein] <=> trans-Dec-2-enoyl-[acp]. (3R)-3-Hydroxydecanoyl-[acyl-carrier protein] <=> trans-Dec-2-enoyl-[acp] + H2O (R04535, EC 4.2.1.59). Catalysed by 3-hydroxyacyl-[acyl-carrier-protein] dehydratase: fabZ, H8F01_09205.
16) trans-Dec-2-enoyl-[acp] <=> Decanoyl-[acp]. Decanoyl-[acp] + NAD+ <=> trans-Dec-2-enoyl-[acp] + NADH + H+ (R04961, EC 1.3.1.9). Catalysed by enoyl-[acyl-carrier protein] reductase I: fabI; enoyl-[acyl-carrier protein] reductase / trans-2-enoyl-CoA reductase (NAD+): H8F01_18860. Alternatively: Decanoyl-[acp] + NADP+ <=> trans-Dec-2-enoyl-[acp] + NADPH + H+ (R04962, EC 1.3.1.10). Catalysed by enoyl-[acyl-carrier protein] reductase I: fabI.
17) Decanoyl-[acp] + Malonyl-[acyl-carrier protein] => 3-Oxododecanoyl-[acp]. Decanoyl-[acp] + Malonyl-[acyl-carrier protein] <=> 3-Oxododecanoyl-[acp] + CO2 + Acyl-carrier protein (R04963, EC 2.3.1.179, 2.3.1.41). Catalysed by 3-oxoacyl-[acyl-carrier-protein] synthase I: H8F01_09165; 3-oxoacyl-[acyl-carrier-protein] synthase II: fabF.
18) 3-Oxododecanoyl-[acp] <=> (3R)-3-Hydroxydodecanoyl-[acyl-carrier protein]. (3R)-3-Hydroxydodecanoyl-[acyl-carrier protein] + NADP+ <=> 3-Oxododecanoyl-[acp] + NADPH + H+ (R04964, EC 1.1.1.100). Catalysed by 3-oxoacyl-[acyl-carrier protein] reductase: fabG, H8F01_10565, H8F01_14185, H8F01_15815, H8F01_20640.
19) (3R)-3-Hydroxydodecanoyl-[acyl-carrier protein] <=> trans-Dodec-2-enoyl-[acp]. (3R)-3-Hydroxydodecanoyl-[acyl-carrier protein] <=> trans-Dodec-2-enoyl-[acp] + H2O (R04965, EC 4.2.1.59). Catalysed by 3-hydroxyacyl-[acyl-carrier-protein] dehydratase: fabZ, H8F01_09205.
20) trans-Dodec-2-enoyl-[acp] <=> Dodecanoyl-[acyl-carrier protein]. Dodecanoyl-[acyl-carrier protein] + NAD+ <=> trans-Dodec-2-enoyl-[acp] + NADH + H+ (R04724, EC 1.3.1.9). Catalysed by enoyl-[acyl-carrier protein] reductase I: fabI; enoyl-[acyl-carrier protein] reductase / trans-2-enoyl-CoA reductase (NAD+): H8F01_18860. Alternatively: Dodecanoyl-[acyl-carrier protein] + NADP+ <=> trans-Dodec-2-enoyl-[acp] + NADPH + H+ (R04725, EC 1.3.1.10). Catalysed by enoyl-[acyl-carrier protein] reductase I: fabI.
21) Dodecanoyl-[acyl-carrier protein] + Malonyl-[acyl-carrier protein] => 3-Oxotetradecanoyl-[acp]. Dodecanoyl-[acyl-carrier protein] + Malonyl-[acyl-carrier protein] <=> 3-Oxotetradecanoyl-[acp] + CO2 + Acyl-carrier protein (R04726, EC 2.3.1.179, 2.3.1.41). Catalysed by 3-oxoacyl-[acyl-carrier-protein] synthase I: H8F01_09165; 3-oxoacyl-[acyl-carrier-protein] synthase II: fabF.
22) 3-Oxotetradecanoyl-[acp] <=> (3R)-3-Hydroxytetradecanoyl-[acyl-carrier protein]. (3R)-3-Hydroxytetradecanoyl-[acyl-carrier protein] + NADP+ <=> 3-Oxotetradecanoyl-[acp] + NADPH + H+ (R04566, EC 1.1.1.100). Catalysed by 3-oxoacyl-[acyl-carrier protein] reductase: fabG, H8F01_10565, H8F01_14185, H8F01_15815, H8F01_20640.
23) (3R)-3-Hydroxytetradecanoyl-[acyl-carrier protein] <=> trans-Tetradec-2-enoyl-[acp]. (3R)-3-Hydroxytetradecanoyl-[acyl-carrier protein] <=> trans-Tetradec-2-enoyl-[acp] + H2O (R04568, EC 4.2.1.59). Catalysed by 3-hydroxyacyl-[acyl-carrier-protein] dehydratase: fabZ, H8F01_09205.
24) trans-Tetradec-2-enoyl-[acp] <=> Tetradecanoyl-[acp]. Tetradecanoyl-[acp] + NAD+ <=> trans-Tetradec-2-enoyl-[acp] + NADH + H+ (R04966, EC 1.3.1.9). Catalysed by enoyl-[acyl-carrier protein] reductase I: fabI; enoyl-[acyl-carrier protein] reductase / trans-2-enoyl-CoA reductase (NAD+): H8F01_18860. Alternatively: Tetradecanoyl-[acp] + NADP+ <=> trans-Tetradec-2-enoyl-[acp] + NADPH + H+ (R04967, EC 1.3.1.10). Catalysed by enoyl-[acyl-carrier protein] reductase I: fabI.
25) Tetradecanoyl-[acp] + Malonyl-[acyl-carrier protein] => 3-Oxohexadecanoyl-[acp]. Tetradecanoyl-[acp] + Malonyl-[acyl-carrier protein] <=> 3-Oxohexadecanoyl-[acp] + CO2 + Acyl-carrier protein (R04968, EC 2.3.1.179, 2.3.1.41). Catalysed by 3-oxoacyl-[acyl-carrier-protein] synthase I: H8F01_09165; 3-oxoacyl-[acyl-carrier-protein] synthase II: fabF.
26) 3-Oxohexadecanoyl-[acp] <=> (3R)-3-Hydroxypalmitoyl-[acyl-carrier protein]. (3R)-3-Hydroxypalmitoyl-[acyl-carrier protein] + NADP+ <=> 3-Oxohexadecanoyl-[acp] + NADPH + H+ (R04543, EC 1.1.1.100). Catalysed by 3-oxoacyl-[acyl-carrier protein] reductase: fabG, H8F01_10565, H8F01_14185, H8F01_15815, H8F01_20640.
27) (3R)-3-Hydroxypalmitoyl-[acyl-carrier protein] <=> trans-Hexadec-2-enoyl-[acp]. (3R)-3-Hydroxypalmitoyl-[acyl-carrier protein] <=> trans-Hexadec-2-enoyl-[acp] + H2O (R04544, EC 4.2.1.59). Catalysed by 3-hydroxyacyl-[acyl-carrier-protein] dehydratase: fabZ, H8F01_09205.
28) trans-Hexadec-2-enoyl-[acp] <=> Hexadecanoyl-[acp]. Hexadecanoyl-[acp] + NAD+ <=> trans-Hexadec-2-enoyl-[acp] + NADH + H+ (R04969, EC 1.3.1.9). Catalysed by enoyl-[acyl-carrier protein] reductase I: fabI; enoyl-[acyl-carrier protein] reductase / trans-2-enoyl-CoA reductase (NAD+): H8F01_18860. Alternatively: Hexadecanoyl-[acp] + NADP+ <=> trans-Hexadec-2-enoyl-[acp] + NADPH + H+ (R04970, EC 1.3.1.10). Catalysed by enoyl-[acyl-carrier protein] reductase I: fabI.

Fatty acid biosynthesis, initiation (module M00082, complete in this genome)
1) Acetyl-CoA <=> Malonyl-CoA. ATP + Acetyl-CoA + HCO3- <=> ADP + Orthophosphate + Malonyl-CoA (R00742, EC 6.4.1.2). Catalysed by acetyl-CoA carboxylase, biotin carboxylase subunit: accC (H8F01_07610); acetyl-CoA carboxylase carboxyl transferase subunit alpha: H8F01_04625; acetyl-CoA carboxylase carboxyl transferase subunit beta: H8F01_01670; acetyl-CoA carboxylase biotin carboxyl carrier protein: H8F01_07605.
2) Malonyl-CoA => Malonyl-[acyl-carrier protein]. Malonyl-CoA + Acyl-carrier protein <=> CoA + Malonyl-[acyl-carrier protein] (R01626, EC 2.3.1.39). Catalysed by [acyl-carrier-protein] S-malonyltransferase: fabD (H8F01_17510).
3) From the substrate of step 1: Acetyl-CoA => Acetyl-[acyl-carrier protein]. Reaction R01624. No gene is listed for this step.
4) Acetyl-[acyl-carrier protein] + Malonyl-[acyl-carrier protein] => Acetoacetyl-[acp]. Reaction R04355 (H8F01_09165, fabF), as in step 1 of module M00083.
  Alternative to steps 3-4: Acetyl-CoA + Malonyl-[acyl-carrier protein] => Acetoacetyl-[acp]. Acetyl-CoA + Malonyl-[acyl-carrier protein] <=> Acetoacetyl-[acp] + CoA + CO2 (R10707, EC 2.3.1.180). Catalysed by 3-oxoacyl-[acyl-carrier-protein] synthase III: H8F01_17500.

Further reactions
  Hexadecanoic acid => Palmitoyl-CoA. ATP + Hexadecanoic acid + CoA <=> AMP + Palmitoyl-CoA + Diphosphate (R01280, EC 6.2.1.3). Catalysed by long-chain-fatty-acid---CoA ligase: H8F01_18470.
  Acyl-[acyl-carrier protein] + Malonyl-[acyl-carrier protein] => 3-Oxoacyl-[acyl-carrier protein]. Acyl-[acyl-carrier protein] + Malonyl-[acyl-carrier protein] <=> 3-Oxoacyl-[acyl-carrier protein] + CO2 + Acyl-carrier protein (R02768, EC 2.3.1.179, 2.3.1.41). Catalysed by 3-oxoacyl-[acyl-carrier-protein] synthase I: H8F01_09165; 3-oxoacyl-[acyl-carrier-protein] synthase II: fabF.
  3-Oxoacyl-[acyl-carrier protein] <=> (3R)-3-Hydroxyacyl-[acyl-carrier protein]. (3R)-3-Hydroxyacyl-[acyl-carrier protein] + NADP+ <=> 3-Oxoacyl-[acyl-carrier protein] + NADPH + H+ (R02767, EC 1.1.1.100). Catalysed by 3-oxoacyl-[acyl-carrier protein] reductase: fabG, H8F01_10565, H8F01_14185, H8F01_15815, H8F01_20640.
  (3R)-3-Hydroxyacyl-[acyl-carrier protein] <=> trans-2,3-Dehydroacyl-[acyl-carrier protein]. (3R)-3-Hydroxyacyl-[acyl-carrier protein] <=> trans-2,3-Dehydroacyl-[acyl-carrier protein] + H2O (R10208, EC 4.2.1.59). Catalysed by 3-hydroxyacyl-[acyl-carrier-protein] dehydratase: fabZ, H8F01_09205.
  trans-2,3-Dehydroacyl-[acyl-carrier protein] <=> Acyl-[acyl-carrier protein]. Acyl-[acyl-carrier protein] + NAD+ <=> trans-2,3-Dehydroacyl-[acyl-carrier protein] + NADH + H+ (R01403, EC 1.3.1.9). Catalysed by enoyl-[acyl-carrier protein] reductase I: fabI; enoyl-[acyl-carrier protein] reductase / trans-2-enoyl-CoA reductase (NAD+): H8F01_18860.
  trans-2,3-Dehydroacyl-[acyl-carrier protein] <=> Acyl-[acyl-carrier protein]. Acyl-[acyl-carrier protein] + NADP+ <=> trans-2,3-Dehydroacyl-[acyl-carrier protein] + NADPH + H+ (R01404, EC 1.3.1.10). Catalysed by enoyl-[acyl-carrier protein] reductase I: fabI.
  Hexadecanoyl-[acp] + Malonyl-[acyl-carrier protein] => 3-Oxostearoyl-[acp]. Hexadecanoyl-[acp] + Malonyl-[acyl-carrier protein] <=> 3-Oxostearoyl-[acp] + Acyl-carrier protein + CO2 (R07762, EC 2.3.1.179, 2.3.1.41). Catalysed by 3-oxoacyl-[acyl-carrier-protein] synthase I: H8F01_09165; 3-oxoacyl-[acyl-carrier-protein] synthase II: fabF.
  3-Oxostearoyl-[acp] <=> (3R)-3-Hydroxyoctadecanoyl-[acyl-carrier protein]. 3-Oxostearoyl-[acp] + NADPH + H+ <=> (3R)-3-Hydroxyoctadecanoyl-[acyl-carrier protein] + NADP+ (R07763, EC 1.1.1.100). Catalysed by 3-oxoacyl-[acyl-carrier protein] reductase: fabG, H8F01_10565, H8F01_14185, H8F01_15815, H8F01_20640.
  (3R)-3-Hydroxyoctadecanoyl-[acyl-carrier protein] <=> (2E)-Octadecenoyl-[acp]. (3R)-3-Hydroxyoctadecanoyl-[acyl-carrier protein] <=> (2E)-Octadecenoyl-[acp] + H2O (R07764, EC 2.3.1.-, 4.2.1.-). Catalysed by 3-hydroxyacyl-[acyl-carrier-protein] dehydratase: fabZ, H8F01_09205.
  (2E)-Octadecenoyl-[acp] <=> Octadecanoyl-[acyl-carrier protein]. (2E)-Octadecenoyl-[acp] + NADH + H+ <=> Octadecanoyl-[acyl-carrier protein] + NAD+ (R07765, EC 1.3.1.9). Catalysed by enoyl-[acyl-carrier protein] reductase I: fabI.
  Long-chain fatty acid => Long-chain acyl-CoA. ATP + Long-chain fatty acid + CoA <=> AMP + Diphosphate + Long-chain acyl-CoA (R00390, EC 6.2.1.3). Catalysed by long-chain-fatty-acid---CoA ligase: H8F01_18470.

Other genes on the map
  H8F01_04460: acyl carrier protein [K02078]
  H8F01_09215: acyl carrier protein [K02078]
  acpP (H8F01_17520): acyl carrier protein [K02078]

Modules complete in this genome
  beta-Oxidation, acyl-CoA synthesis (M00086)
  Fatty acid biosynthesis, initiation (M00082)
  Fatty acid biosynthesis, elongation (M00083)
